Pathway: Glycerolipid metabolism - Punctularia strigosozonata
KEGG pathway psq00561
Organism: Punctularia strigosozonata (Eukaryotes > Fungi > Basidiomycetes > Agaricomycetes)
The steps and any description are KEGG's general ones. This genome's genes are matched to them by orthology.
Class: Metabolism > Lipid metabolism

Acylglycerol degradation (module M00098, complete in this genome)
1. Triacylglycerol => 1,2-Diacyl-sn-glycerol. Triacylglycerol + H2O <=> 1,2-Diacyl-sn-glycerol + Fatty acid (R02250, EC 3.1.1.3). Catalysed by triacylglycerol lipase: PUNSTDRAFT_97182, PUNSTDRAFT_117668; lipase ATG15: PUNSTDRAFT_104726, PUNSTDRAFT_101920.
2. 1,2-Diacyl-sn-glycerol => 1-Acylglycerol. 1,2-Diacyl-sn-glycerol + H2O <=> 1-Acylglycerol + Fatty acid (R02687, EC 3.1.1.3). Catalysed by triacylglycerol lipase: PUNSTDRAFT_97182, PUNSTDRAFT_117668; lipase ATG15: PUNSTDRAFT_104726, PUNSTDRAFT_101920.
3. 1-Acylglycerol => Glycerol. 1-Acylglycerol + H2O <=> Glycerol + Fatty acid (R01351, EC 3.1.1.23). Catalysed by acylglycerol lipase: PUNSTDRAFT_127399.

Triacylglycerol biosynthesis (module M00089, partly present)
1. sn-Glycerol 3-phosphate => 1-Acyl-sn-glycerol 3-phosphate. sn-Glycerol 3-phosphate + Acyl-CoA <=> 1-Acyl-sn-glycerol 3-phosphate + CoA (R00851, EC 2.3.1.15). Catalysed by glycerol-3-phosphate O-acyltransferase / dihydroxyacetone phosphate acyltransferase: PUNSTDRAFT_142218, PUNSTDRAFT_106716, PUNSTDRAFT_53743.
2. 1-Acyl-sn-glycerol 3-phosphate => Phosphatidate. Phosphatidate + CoA <=> 1-Acyl-sn-glycerol 3-phosphate + Acyl-CoA (R02241, EC 2.3.1.51). Catalysed by lysophosphatidate acyltransferase: PUNSTDRAFT_119453; lysophospholipid acyltransferase: PUNSTDRAFT_64536.
3. Phosphatidate => 1,2-Diacyl-sn-glycerol. Phosphatidate + H2O <=> 1,2-Diacyl-sn-glycerol + Orthophosphate (R02239, EC 3.1.3.4). Catalysed by phosphatidate phosphatase LPIN: PUNSTDRAFT_125583; diacylglycerol diphosphate phosphatase / phosphatidate phosphatase: PUNSTDRAFT_105152, PUNSTDRAFT_66374.
4. 1,2-Diacyl-sn-glycerol => Triacylglycerol. Reaction R02251. No gene is listed for this step.

Further reactions
  sn-Glycerol 3-phosphate => Glycerol. sn-Glycerol 3-phosphate + H2O <=> Glycerol + Orthophosphate (R00841, EC 3.1.3.21). Catalysed by glycerol-1-phosphatase: PUNSTDRAFT_142786.
  Glycerol => sn-Glycerol 3-phosphate. ATP + Glycerol <=> ADP + sn-Glycerol 3-phosphate (R00847, EC 2.7.1.30). Catalysed by glycerol kinase: PUNSTDRAFT_113059.
  Digalactosyl-diacylglycerol => 1,2-Diacyl-3-beta-D-galactosyl-sn-glycerol. Digalactosyl-diacylglycerol + H2O <=> 1,2-Diacyl-3-beta-D-galactosyl-sn-glycerol + D-Galactose (R04470, EC 3.2.1.22). Catalysed by alpha-galactosidase: PUNSTDRAFT_141666, PUNSTDRAFT_131830, PUNSTDRAFT_64759, PUNSTDRAFT_120892, PUNSTDRAFT_128254.
  1,2-Diacyl-sn-glycerol => Triacylglycerol. Phospholipid + 1,2-Diacyl-sn-glycerol <=> Lysophospholipid + Triacylglycerol (R05333, EC 2.3.1.158). Catalysed by phospholipid:diacylglycerol acyltransferase: PUNSTDRAFT_105867.
  D-Glyceraldehyde <=> D-Glycerate. D-Glyceraldehyde + NAD+ + H2O <=> D-Glycerate + NADH + H+ (R01752, EC 1.2.1.3). Catalysed by aldehyde dehydrogenase (NAD+): PUNSTDRAFT_132791, PUNSTDRAFT_52933, PUNSTDRAFT_109421, PUNSTDRAFT_109337; aldehyde dehydrogenase family 7 member A1: PUNSTDRAFT_80903.
  D-Glycerate => 3-Phospho-D-glycerate. ATP + D-Glycerate <=> ADP + 3-Phospho-D-glycerate (R01514, EC 2.7.1.31). Catalysed by D-glycerate 3-kinase: PUNSTDRAFT_105817.
  Glycerol <=> Glycerone. Glycerol + NADP+ <=> Glycerone + NADPH + H+ (R01039, EC 1.1.1.156). Catalysed by glycerol 2-dehydrogenase (NADP+): PUNSTDRAFT_52707, PUNSTDRAFT_143761, PUNSTDRAFT_86411, PUNSTDRAFT_93354, PUNSTDRAFT_128513.
  Glycerol <=> D-Glyceraldehyde. Glycerol + NADP+ <=> D-Glyceraldehyde + NADPH + H+ (R01041, EC 1.1.1.2). Catalysed by alcohol dehydrogenase (NADP+): PUNSTDRAFT_89755, PUNSTDRAFT_75283.

Modules complete in this genome
  Acylglycerol degradation (M00098)
